Pathway: Phosphonate and phosphinate metabolism - Haliaeetus leucocephalus (bald eagle)
KEGG pathway hle00440
Organism: Haliaeetus leucocephalus (bald eagle) (Eukaryotes > Animals > Birds > Accipitriformes)
Projected from a reference pathway through KEGG orthologs, so not all of it need apply to this organism.
Only part of this genome's gene assignments is listed here.
Class: Metabolism > Metabolism of other amino acids

Natural products containing carbon-phosphorous bonds, so-called C-P compounds, are derivatives of phosphonate and phosphinate with substitution of alkyl group for hydrogen of phosphorus-hydrogen bonds. C-P compounds have been found in many organisms, but only protists and bacteria, mostly Actinobacteria, have biosynthetic capacity. A common reaction in the biosynthetic pathway is C-P bond forming reaction from phosphoenolpyruvate (PEP) to phosphonopyruvate (PnPy) catalyzed by PEP phosphomutase. 2-Aminoethylphosphonate (AEP) is the most abundant C-P compound in the natural world. AEP derivatives include phosphonoprotein, phosphonoglycan, and phosphonolipid. Other known C-P compounds are bioactive substances used in medicine (antibiotics) and agriculture (herbicide) such as fosfomycin, FR-33289, rhizocticin, and bialaphos.

## Reactions
  2-Aminoethylphosphonate => CMP-2-aminoethylphosphonate. CTP + 2-Aminoethylphosphonate <=> Diphosphate + CMP-2-aminoethylphosphonate (R04247, EC 2.7.7.14). Catalysed by ethanolamine-phosphate cytidylyltransferase: PCYT2 (104832117).
  CMP-2-aminoethylphosphonate => Diacylglyceryl-2-aminoethylphosphonate. CMP-2-aminoethylphosphonate + 1,2-Diacyl-sn-glycerol <=> CMP + Diacylglyceryl-2-aminoethylphosphonate (R04920, EC 2.7.8.1). Catalysed by ethanolaminephosphotransferase: SELENOI (104830742), 104836043; choline/ethanolamine phosphotransferase: CEPT1 (104842309).
  N-Trimethyl-2-aminoethylphosphonate => CMP-N-trimethyl-2-aminoethylphosphonate. CTP + N-Trimethyl-2-aminoethylphosphonate <=> Diphosphate + CMP-N-trimethyl-2-aminoethylphosphonate (R02590, EC 2.7.7.15). Catalysed by choline-phosphate cytidylyltransferase: PCYT1B (104834164), PCYT1A (104835178).
  CMP-N-trimethyl-2-aminoethylphosphonate => Diacylglyceryl-N-trimethyl-2-aminoethylphosphonate. CMP-N-trimethyl-2-aminoethylphosphonate + 1,2-Diacyl-sn-glycerol <=> CMP + Diacylglyceryl-N-trimethyl-2-aminoethylphosphonate (R04922, EC 2.7.8.2). Catalysed by diacylglycerol cholinephosphotransferase: CHPT1 (104830992); choline/ethanolamine phosphotransferase: CEPT1.
